Organism: Ruegeria atlantica. Proteins placed by automatic annotation (unreviewed entries).

Sub-pathway: 5-aminolevulinate from glycine
Step 1 of 1: 5-aminolevulinate synthase (EC 2.3.1.37). Genes: hemA_1 (RUM4293_02894, A0A0P1E746), hemA_2 (RUM4293_03869, A0A0P1E834), hemA_3 (RUM4293_04036, A0A0P1E8M2)
  succinyl-CoA + glycine + H(+) = 5-aminolevulinate + CO2 + CoA [RHEA:12921]

Sub-pathway: coproporphyrinogen-III from 5-aminolevulinate
Step 1 of 4: porphobilinogen synthase (EC 4.2.1.24). Genes: hemB (RUM4293_00593, A0A0P1EKB4)
  2 5-aminolevulinate = porphobilinogen + 2 H2O + H(+) [RHEA:24064]
Step 2 of 4: hydroxymethylbilane synthase (EC 2.5.1.61). Genes: hemC (RUM4293_02538, A0A0P1E4Y1)
  4 porphobilinogen + H2O = hydroxymethylbilane + 4 NH4(+) [RHEA:13185]
Step 4 of 4: uroporphyrinogen decarboxylase (EC 4.1.1.37). Genes: hemE (RUM4293_02537, A0A0P1ESF6)
  uroporphyrinogen III + 4 H(+) = coproporphyrinogen III + 4 CO2 [RHEA:19865]

Sub-pathway: protoporphyrinogen-IX from coproporphyrinogen-III (AdoMet route)
Step 1 of 1: coproporphyrinogen dehydrogenase (EC 1.3.98.3). Genes: hemN_1 (RUM4293_01313, A0A0P1E530)
  coproporphyrinogen III + 2 S-adenosyl-L-methionine = protoporphyrinogen IX + 2 5'-deoxyadenosine + 2 L-methionine + 2 CO2 [RHEA:15425]

Sub-pathway: protoporphyrin-IX from protoporphyrinogen-IX
Step 1 of 1. Genes: RUM4293_04149 (A0A0P1E9D3)
  protoporphyrinogen IX + 3 A = protoporphyrin IX + 3 AH2 [RHEA:62000]

Pathway: protoporphyrin-IX biosynthesis (porphyrin-containing compound metabolism) in Ruegeria atlantica.
